Fluorobenzoate degradation - Burkholderia ubonensis
KEGG pathway bub00364
Organism: Burkholderia ubonensis (Prokaryotes > Bacteria > Betaproteobacteria > Burkholderia)
The steps and any description are KEGG's general ones. This genome's genes are matched to them by orthology.
Class: Metabolism > Xenobiotics biodegradation and metabolism

Reactions
  2-Bromomaleylacetate => 2-Maleylacetate. 2-Bromomaleylacetate + NADH + H+ <=> 2-Maleylacetate + NAD+ + Bromide (R07781, EC 1.3.1.32). Catalysed by maleylacetate reductase: BW23_4753.
  2-Fluorobenzoate => 2-Fluorocyclohexadiene-cis,cis-1,2-diol-1-carboxylate. 2-Fluorobenzoate + NADH + H+ + Oxygen <=> 2-Fluorocyclohexadiene-cis,cis-1,2-diol-1-carboxylate + NAD+ (R08100, EC 1.14.12.10). Catalysed by benzoate/toluate 1,2-dioxygenase subunit alpha: benA (BW23_4428); benzoate/toluate 1,2-dioxygenase subunit beta: benB (BW23_4427); benzoate/toluate 1,2-dioxygenase reductase component: benC (BW23_4426).
  2-Fluorobenzoate => 6-Fluorocyclohexadiene-cis,cis-1,2-diol-1-carboxylate. 2-Fluorobenzoate + NADH + H+ + Oxygen <=> 6-Fluorocyclohexadiene-cis,cis-1,2-diol-1-carboxylate + NAD+ (R08101, EC 1.14.12.10). Catalysed by benzoate/toluate 1,2-dioxygenase subunit alpha: benA; benzoate/toluate 1,2-dioxygenase subunit beta: benB; benzoate/toluate 1,2-dioxygenase reductase component: benC.
  3-Fluorocatechol => 2-Fluoro-cis,cis-muconate. 3-Fluorocatechol + Oxygen <=> 2-Fluoro-cis,cis-muconate (R08114, EC 1.13.11.1). Catalysed by catechol 1,2-dioxygenase: catA (BW23_4429), catA (BW23_4527).
  5-Fluoromuconolactone => 2-Maleylacetate. 5-Fluoromuconolactone + H2O <=> 2-Maleylacetate + Hydrofluoric acid (R08120, EC 3.1.1.45). Catalysed by carboxymethylenebutenolidase: BW23_4641.
  4-Fluorocatechol => 3-Fluoro-cis,cis-muconate. 4-Fluorocatechol + Oxygen <=> 3-Fluoro-cis,cis-muconate (R08115, EC 1.13.11.1). Catalysed by catechol 1,2-dioxygenase: catA.
  3-Fluoro-cis,cis-muconate <=> 4-Fluoromuconolactone (R08116, EC 5.5.1.1). Catalysed by muconate cycloisomerase: BW23_4528.
  4-Fluoromuconolactone => 2-Maleylacetate. 4-Fluoromuconolactone + H2O <=> 2-Maleylacetate + Hydrofluoric acid (R08121, EC 3.1.1.45). Catalysed by carboxymethylenebutenolidase: BW23_4641.
  3-Fluorobenzoate => 3-Fluorocyclohexadiene-cis,cis-1,2-diol-1-carboxylate. 3-Fluorobenzoate + NADH + Oxygen + H+ <=> 3-Fluorocyclohexadiene-cis,cis-1,2-diol-1-carboxylate + NAD+ (R08108, EC 1.14.12.10). Catalysed by benzoate/toluate 1,2-dioxygenase subunit alpha: benA; benzoate/toluate 1,2-dioxygenase subunit beta: benB; benzoate/toluate 1,2-dioxygenase reductase component: benC.
  3-Fluorocyclohexadiene-cis,cis-1,2-diol-1-carboxylate => 3-Fluorocatechol. 3-Fluorocyclohexadiene-cis,cis-1,2-diol-1-carboxylate + NAD+ <=> 3-Fluorocatechol + NADH + CO2 + H+ (R08111, EC 1.3.1.25). Catalysed by dihydroxycyclohexadiene carboxylate dehydrogenase: BW23_4425.
  3-Fluorobenzoate => 5-Fluorocyclohexadiene-cis,cis-1,2-diol-1-carboxylate. 3-Fluorobenzoate + NADH + H+ + Oxygen <=> 5-Fluorocyclohexadiene-cis,cis-1,2-diol-1-carboxylate + NAD+ (R08109, EC 1.14.12.10). Catalysed by benzoate/toluate 1,2-dioxygenase subunit alpha: benA; benzoate/toluate 1,2-dioxygenase subunit beta: benB; benzoate/toluate 1,2-dioxygenase reductase component: benC.
  5-Fluorocyclohexadiene-cis,cis-1,2-diol-1-carboxylate => 4-Fluorocatechol. 5-Fluorocyclohexadiene-cis,cis-1,2-diol-1-carboxylate + NAD+ <=> 4-Fluorocatechol + NADH + CO2 + H+ (R08112, EC 1.3.1.25). Catalysed by dihydroxycyclohexadiene carboxylate dehydrogenase: BW23_4425.
  4-Fluorobenzoate => 4-Fluorocyclohexadiene-cis,cis-1,2-diol-1-carboxylate. 4-Fluorobenzoate + NADH + H+ + Oxygen <=> 4-Fluorocyclohexadiene-cis,cis-1,2-diol-1-carboxylate + NAD+ (R08110, EC 1.14.12.10). Catalysed by benzoate/toluate 1,2-dioxygenase subunit alpha: benA; benzoate/toluate 1,2-dioxygenase subunit beta: benB; benzoate/toluate 1,2-dioxygenase reductase component: benC.
  4-Fluorocyclohexadiene-cis,cis-1,2-diol-1-carboxylate => 4-Fluorocatechol. 4-Fluorocyclohexadiene-cis,cis-1,2-diol-1-carboxylate + NAD+ <=> 4-Fluorocatechol + NADH + CO2 + H+ (R08113, EC 1.3.1.25). Catalysed by dihydroxycyclohexadiene carboxylate dehydrogenase: BW23_4425.

Compounds on the reference map, across all species
Catechol; 2-Maleylacetate; 2-Chlorobenzoate; 2-Fluorobenzoate; 3-Fluorobenzoate; 4-Chlorobenzoate; 4-Fluorobenzoate; 4-Fluorobenzoyl-CoA; 4-Hydroxybenzoyl-CoA; 3,5-Dibromo-4-hydroxybenzoate; Bromoxynil; 4-Chlorobenzoyl-CoA; 2,4-Dichlorobenzoate; 2,4-Dichlorobenzoyl-CoA; Fluorobenzene; 3,5-Dibromo-4-hydroxybenzamide; 2,6-Dibromophenol; 2,6-Dibromohydroquinone; 2-Bromomaleylacetate; 3-Fluorocatechol; 4-Fluorocatechol; 3-Fluoro-cis,cis-muconate; 2-Fluoro-cis,cis-muconate; 4-Fluoromuconolactone; 5-Fluoromuconolactone; 3-Fluorocyclohexadiene-cis,cis-1,2-diol-1-carboxylate; 5-Fluorocyclohexadiene-cis,cis-1,2-diol-1-carboxylate; 4-Fluorocyclohexadiene-cis,cis-1,2-diol-1-carboxylate; 6-Fluorocyclohexadiene-cis,cis-1,2-diol-1-carboxylate; 2-Fluorocyclohexadiene-cis,cis-1,2-diol-1-carboxylate; 4-Fluorocyclohexadiene-cis,cis-1,2-diol; 1-Fluorocyclohexadiene-cis,cis-1,2-diol

Related pathways
  Benzoate degradation
